L-proline degradation into L-glutamate in Kibdelosporangium phytohabitans

Class: Amino-acid degradation. Proteins placed by automatic annotation (unreviewed entries).

Sub-pathway: L-glutamate from L-proline
Step 1 of 2: proline dehydrogenase (EC 1.5.5.2). Genes: AOZ06_36075 (A0A0N9IA38), AOZ06_50555 (A0A0N9ICC6)
  L-proline + a quinone = (S)-1-pyrroline-5-carboxylate + a quinol + H(+) [RHEA:23784]
Step 2 of 2: L-glutamate gamma-semialdehyde dehydrogenase (EC 1.2.1.88). Genes: AOZ06_36080 (A0A0N9HVW6), AOZ06_47985 (A0A0N9IFF3)
  L-glutamate 5-semialdehyde + NAD(+) + H2O = L-glutamate + NADH + 2 H(+) [RHEA:30235]
